Organism: Candidatus Naiadarchaeum limnaeum. Proteins placed by automatic annotation (unreviewed entries).

Sub-pathway: L-homocysteine from S-adenosyl-L-homocysteine
Step 1 of 1: adenosylhomocysteinase (EC 3.13.2.1). Genes: ahcY (H1016_00865, A0A832V4K4)
  S-adenosyl-L-homocysteine + H2O = L-homocysteine + adenosine [RHEA:21708]

Pathway: L-homocysteine biosynthesis (amino-acid biosynthesis) in Candidatus Naiadarchaeum limnaeum.
